Pathway: Lysine degradation - Kitasatospora camelliae
KEGG pathway kcm00310
Organism: Kitasatospora camelliae (Prokaryotes > Bacteria > Actinomycetota > Kitasatospora)
The steps and any description are KEGG's general ones. This genome's genes are matched to them by orthology.
Only part of this genome's gene assignments is listed here.
Class: Metabolism > Amino acid metabolism

Reactions:
5-Aminopentanoate <=> 5-Oxopentanoate. 5-Aminopentanoate + 2-Oxoglutarate <=> 5-Oxopentanoate + L-Glutamate (R02274, EC 2.6.1.48). Catalysed by 4-aminobutyrate aminotransferase / (S)-3-amino-2-methylpropionate transaminase / 5-aminovalerate transaminase: gabT (ABWK59_12520).
(S)-2-Hydroxyglutarate => 2-Oxoglutarate. (S)-2-Hydroxyglutarate + Quinone <=> 2-Oxoglutarate + Hydroquinone (R12217, EC 1.1.5.13). Catalysed by (S)-2-hydroxyglutarate dehydrogenase: lhgO (ABWK59_18980).
Enzyme N6-(dihydrolipoyl)lysine => Enzyme N6-(lipoyl)lysine. Enzyme N6-(dihydrolipoyl)lysine + NAD+ <=> Enzyme N6-(lipoyl)lysine + NADH + H+ (R07618, EC 1.8.1.4). Catalysed by dihydrolipoyl dehydrogenase: lpdA (ABWK59_10265).
